Pathway: Alanine, aspartate and glutamate metabolism - Cycloclasticus sp. P1
KEGG pathway cyq00250
Organism: Cycloclasticus sp. P1 (Prokaryotes > Bacteria > other Gammaproteobacteria > Cycloclasticus)
Genes are placed on KEGG's reference pathway by orthology. The organism may not use every step.
Class: Metabolism > Amino acid metabolism

[Reactions]
- Succinate semialdehyde => Succinate. Succinate semialdehyde + NAD+ + H2O <=> Succinate + NADH + H+ (R00713, EC 1.2.1.16). Catalysed by succinate-semialdehyde dehydrogenase / glutarate-semialdehyde dehydrogenase: Q91_1224, Q91_0670.
- Succinate semialdehyde => Succinate. Succinate semialdehyde + NADP+ + H2O <=> Succinate + NADPH + H+ (R00714, EC 1.2.1.16, 1.2.1.79). Catalysed by succinate-semialdehyde dehydrogenase / glutarate-semialdehyde dehydrogenase: Q91_1224, Q91_0670.
- L-Glutamate <=> Ammonia + 2-Oxoglutarate. L-Glutamate + NAD+ + H2O <=> 2-Oxoglutarate + Ammonia + NADH + H+ (R00243, EC 1.4.1.2). Catalysed by glutamate dehydrogenase: Q91_1678.
- L-Glutamate <=> Ammonia + 2-Oxoglutarate. L-Glutamate + NADP+ + H2O <=> 2-Oxoglutarate + Ammonia + NADPH + H+ (R00248, EC 1.4.1.13). Catalysed by glutamate synthase (NADPH) large chain: gltB (Q91_0060); glutamate synthase (NADPH) small chain: gltD (Q91_0061).
- L-Glutamine + 2-Oxoglutarate => L-Glutamate. 2 L-Glutamate + NADP+ <=> L-Glutamine + 2-Oxoglutarate + NADPH + H+ (R00114, EC 1.4.1.13). Catalysed by glutamate synthase (NADPH) large chain: gltB; glutamate synthase (NADPH) small chain: gltD.
- L-Glutamate => L-Glutamine. ATP + L-Glutamate + Ammonia <=> ADP + Orthophosphate + L-Glutamine (R00253, EC 6.3.1.2). Catalysed by glutamine synthetase: glnA (Q91_0026).
- L-Glutamine => Ammonia + L-Glutamate. L-Glutamine + H2O <=> L-Glutamate + Ammonia (R00256, EC 6.3.5.5). Catalysed by carbamoyl-phosphate synthase large subunit: carB (Q91_1454); carbamoyl-phosphate synthase small subunit: Q91_1455.
- L-Glutamine => Carbamoyl phosphate. 2 ATP + L-Glutamine + HCO3- + H2O <=> 2 ADP + Orthophosphate + L-Glutamate + Carbamoyl phosphate (R00575, EC 6.3.5.5). Catalysed by carbamoyl-phosphate synthase large subunit: carB; carbamoyl-phosphate synthase small subunit: Q91_1455.
- L-Glutamine => D-Glucosamine 6-phosphate. L-Glutamine + D-Fructose 6-phosphate <=> L-Glutamate + D-Glucosamine 6-phosphate (R00768, EC 2.6.1.16). Catalysed by glutamine---fructose-6-phosphate transaminase (isomerizing): glmS (Q91_2201).
- L-Glutamine => 5-Phosphoribosylamine. 5-Phosphoribosylamine + Diphosphate + L-Glutamate <=> L-Glutamine + 5-Phospho-alpha-D-ribose 1-diphosphate + H2O (R01072, EC 2.4.2.14). Catalysed by amidophosphoribosyltransferase: purF (Q91_1088).
- Pyruvate => L-Alanine. L-Alanine + NAD+ + H2O <=> Pyruvate + Ammonia + NADH + H+ (R00396, EC 1.4.1.1). Catalysed by alanine dehydrogenase: Q91_1158.
- L-Alanine => Pyruvate. L-Alanine + Glyoxylate <=> Pyruvate + Glycine (R00369, EC 2.6.1.44). Catalysed by alanine-glyoxylate transaminase / serine-glyoxylate transaminase / serine-pyruvate transaminase: Q91_1512.
- L-Aspartate <=> Oxaloacetate. L-Aspartate + 2-Oxoglutarate <=> Oxaloacetate + L-Glutamate (R00355, EC 2.6.1.1). Catalysed by aspartate aminotransferase: Q91_0769.
- L-Aspartate => Oxaloacetate. L-Aspartate + H2O + Oxygen <=> Oxaloacetate + Ammonia + Hydrogen peroxide (R00357, EC 1.4.3.16). Catalysed by L-aspartate oxidase: nadB (Q91_1068).
- L-Aspartate => N6-(1,2-Dicarboxyethyl)-AMP. GTP + IMP + L-Aspartate <=> GDP + Orthophosphate + N6-(1,2-Dicarboxyethyl)-AMP (R01135, EC 6.3.4.4). Catalysed by adenylosuccinate synthase: purA (Q91_1547).
- N6-(1,2-Dicarboxyethyl)-AMP => Fumarate. N6-(1,2-Dicarboxyethyl)-AMP <=> Fumarate + AMP (R01083, EC 4.3.2.2). Catalysed by adenylosuccinate lyase: Q91_1171.
- L-Aspartate => N-Carbamoyl-L-aspartate. Carbamoyl phosphate + L-Aspartate <=> Orthophosphate + N-Carbamoyl-L-aspartate (R01397, EC 2.1.3.2). Catalysed by aspartate carbamoyltransferase catalytic subunit: pyrB (Q91_2149).
- L-Aspartate => N-(L-Arginino)succinate. ATP + L-Citrulline + L-Aspartate <=> AMP + Diphosphate + N-(L-Arginino)succinate (R01954, EC 6.3.4.5). Catalysed by argininosuccinate synthase: argG (Q91_1903).
- N-(L-Arginino)succinate => Fumarate. N-(L-Arginino)succinate <=> Fumarate + L-Arginine (R01086, EC 4.3.2.1). Catalysed by argininosuccinate lyase: Q91_2080.
